Glyoxylate cycle in Artemisia annua

Class: Carbohydrate metabolism. Proteins placed by automatic annotation (unreviewed entries).

Sub-pathway: (S)-malate from isocitrate
Step 1 of 2: isocitrate lyase (EC 4.1.3.1). Genes: CTI12_AA072790 (A0A2U1NH51)
  D-threo-isocitrate = glyoxylate + succinate [RHEA:13245]
Step 2 of 2: malate synthase (EC 2.3.3.9). Genes: CTI12_AA328370 (A0A2U1MFY7), CTI12_AA270760 (A0A2U1N1F6)
  glyoxylate + acetyl-CoA + H2O = (S)-malate + CoA + H(+) [RHEA:18181]
